One subsystem of Gut microbiome atlas model msp_0433, a genome-scale metabolic model of unclassified Lachnospiraceae (metagenomic species pangenome msp_0433): 8 reactions.
The model file names no subsystems; reactions are grouped by the subsystem or pathway that their identifiers have in BiGG, VMH, KEGG or MetaCyc, so a group may be only a fragment of its pathway.

1. Butanoyl-CoA:oxygen 2-oxidoreductase, EC 1.3.3.6, 1.3.99.2, 1.3.99.3, 1.3.99.-
   Crotonyl-CoA + FADH2 → FAD + Butyryl-CoA  (cytosol)

2. Palmitoyl-CoA:oxygen 2-oxidoreductase, EC 1.3.3.6, 1.3.99.3, 1.3.99.13, 1.3.99.-
   FADH2 + (2E)-Hexadecenoyl-CoA → FAD + Palmitoyl-CoA  (cytosol)

3. Octanoyl-CoA:oxygen 2-oxidoreductase, EC 1.3.3.6, 1.3.99.3, 1.3.99.13, 1.3.99.-
   FADH2 + (2E)-Octenoyl-CoA → FAD + Octanoyl-CoA  (cytosol)

4. Lauroyl-CoA:(acceptor) 2,3-oxidoreductase, EC 1.3.3.6, 1.3.99.3, 1.3.99.13, 1.3.99.-
   FADH2 + (2E)-Dodecenoyl-CoA → FAD + Lauroyl-CoA  (cytosol)

5. Tetradecanoyl-CoA:(acceptor) 2,3-oxidoreductase, EC 1.3.3.6, 1.3.99.3, 1.3.99.13, 1.3.99.-
   FADH2 + (2E)-Tetradecenoyl-CoA → FAD + Myristoyl-CoA  (cytosol)

6. Hexanoyl-CoA:(acceptor) 2,3-oxidoreductase, EC 1.3.3.6, 1.3.99.2, 1.3.99.3, 1.3.99.13, 1.3.99.-
   FADH2 + (2E)-Hexenoyl-CoA → FAD + Hexanoyl-CoA  (cytosol)

7. Decanoyl-CoA:(acceptor) 2,3-oxidoreductase, EC 1.3.3.6, 1.3.99.3, 1.3.99.13, 1.3.99.-
   FADH2 + (2E)-Decenoyl-CoA → FAD + Decanoyl-CoA  (cytosol)

8. primary_alcohol:NAD+ oxidoreductase, EC 1.1.1.1, 1.1.1.71
   NADH + H+ + RCHO → NAD + 1-Alcohol  (cytosol)

Subsystem: Fatty Acid Degradation